DNA replication in Halalkalicoccus paucihalophilus

Class: Genetic information processing. Proteins placed by automatic annotation (unreviewed entries).

Member: ribonucleoside-diphosphate reductase (EC 1.17.4.1). Genes: HAPAU_08870 (A0A151AH84)
  a 2'-deoxyribonucleoside 5'-diphosphate + [thioredoxin]-disulfide + H2O = a ribonucleoside 5'-diphosphate + [thioredoxin]-dithiol [RHEA:23252]
